# PTPRE
Organism: Homo sapiens
Evidence: text mining, prediction, high-throughput screens or automatic expansion of pathway diagrams; not curated as such by hand
Identifier: P23469
Protein name: Receptor-type tyrosine-protein phosphatase epsilon

Text-mined or predicted regulation:
ERBB2 (Receptor tyrosine-protein kinase erbB-2) acts on PTPRE [BEL-Large-Corpus, NetworKIN, REACH, Sparser; PMID 17570479, 17486066]
EGFR (Epidermal growth factor receptor) acts on PTPRE [NetworKIN; PMID 17570479]
IGF1R (Insulin-like growth factor 1 receptor) acts on PTPRE [NetworKIN; PMID 17570479]
Transcription factors without a cited paper, each regulates transcription of PTPRE: BATF, CTBP2, E2F1, EP300, GABPA, HDAC2, IRF4, NANOG, SP1 [ENCODE-distal]; BCL6, BHLHE22, CBX2, HSF1, IRF1, KLF4, KLF6, KLF9, LYL1, MAF, MNT, MYB, MYOD1, SMAD1, SNAI2, STAT5B, TCF12, TCF3, TFAP4, TP63, ZEB1, ZNF165 [ReMap, DoRothEA confidence D]; CEBPA, ESR1, FOXA1, GATA2, GATA3, HNF4A, TFAP2C [PAZAR, DoRothEA confidence D]; CTCF [ENCODE-distal, PAZAR, ReMap, DoRothEA confidence B]; EGR1, STAT1, TAL1 [PAZAR, ReMap, DoRothEA confidence B]; ELF3 [HOCOMOCO, ReMap, DoRothEA confidence C]; ETS1, RUNX1, VDR [ARACNe-GTEx, PAZAR, ReMap, DoRothEA confidence B]; FLI1, NFE2, STAT3 [ARACNe-GTEx, ReMap, DoRothEA confidence C]; RAD21 [ENCODE-distal, ENCODE-proximal]; SPI1 [ARACNe-GTEx, JASPAR, PAZAR, ReMap, DoRothEA confidence A]
Phosphorylation at Tyr696 by ERBB2 [BEL-Large-Corpus, REACH, Sparser; PMID 17486066]